One subsystem of EMBL GEMs Mucilaginibacter paludis DSM 18603, a genome-scale metabolic model of Mucilaginibacter paludis DSM 18603: 3 reactions and 4 genes.
The model file names no subsystems; reactions are grouped by the subsystem or pathway that their identifiers have in BiGG, VMH, KEGG or MetaCyc, so a group may be only a fragment of its pathway.

reaction | equation | compartment | EC | gene rule | PMID
Acetoin dehydrogenase | NAD+ + R Acetoin => H+ + NADH + Diacetyl | cytosol | 1.1.1.303 | WP_008503771.1 | -
Acetoin dehydrogenase | NADP+ + R Acetoin => H+ + NADPH + Diacetyl | cytosol | - | WP_008503771.1 | -
HCO3 equilibration reaction | CO2 + H2O <=> H+ + Bicarbonate | cytosol | 4.2.1.1 | WP_008509400.1 or WP_008509406.1 or WP_008510106.1 (can also be spontaneous) | -

Subsystem: Butanoate metabolism